RNA processing > RNA 3'-end processing > mRNA polyadenylation
Zea mays, MapMan bin assignment (PLAZA 5.0)

Identifier: 16.3.1
Parent bin: RNA processing > RNA 3'-end processing
Child terms with annotated genes: RNA processing > RNA 3'-end processing > mRNA polyadenylation > poly(A) RNA polymerase activity (19); RNA processing > RNA 3'-end processing > mRNA polyadenylation > Cleavage and Polyadenylation Specificity Factor (CPSF) complex (13); RNA processing > RNA 3'-end processing > mRNA polyadenylation > Cleavage Stimulatory Factor (CstF) complex (5); RNA processing > RNA 3'-end processing > mRNA polyadenylation > Cleavage Factor I (CF-Im) complex (5); RNA processing > RNA 3'-end processing > mRNA polyadenylation > Cleavage Factor II (CF-IIm) complex (5)

RNA processing > RNA 3'-end processing > mRNA polyadenylation > poly(A) RNA polymerase activity (19):
LOC103646013, LOC100285931, LOC103628586, LOC103639211, Zm00001eb161150, LOC100280371, LOC100282115, Zm00001eb217900, LOC100285979, LOC100278989, PAPS1_0, Zm00001eb026820, LOC100274408, LOC103643777, Zm00001eb237990, LOC103641974, LOC100382126, LOC100283584, LOC100194063

RNA processing > RNA 3'-end processing > mRNA polyadenylation > Cleavage and Polyadenylation Specificity Factor (CPSF) complex (13):
- IDP798 (Cleavage and polyadenylation specificity factor subunit 2)
- LOC100273452 (uncharacterized LOC100273452)
- LOC100279987 (uncharacterized LOC100279987)
- LOC100285156 (cleavage and polyadenylation specificity factor, 73 kDa subunit)
- LOC100381986 (WD repeat-containing protein 33)
- LOC103625923 (FIP1[V]-like protein)
- LOC103626282 (zinc finger CCCH domain-containing protein 45)
- LOC103629640 (zinc finger CCCH domain-containing protein 45)
- LOC103633605 (symplekin)
- LOC103643542 (E3 ubiquitin ligase PQT3-like)
- LOC103645590 (FIP1[V]-like protein)
- LOC103648775 (probable cleavage and polyadenylation specificity factor subunit 1)
- LOC103651305 (uncharacterized LOC103651305)

RNA processing > RNA 3'-end processing > mRNA polyadenylation > Cleavage Stimulatory Factor (CstF) complex (5):
LOC100192488 LOC100272317 LOC100278777 LOC100304208 LOC103630598

RNA processing > RNA 3'-end processing > mRNA polyadenylation > Cleavage Factor I (CF-Im) complex (5):
- LOC103641415 (cleavage and polyadenylation specificity factor subunit 6)
- LOC100280946 (cleavage and polyadenylation specificity factor 5)
- LOC100273812 (uncharacterized LOC100273812)
- LOC100501712 (uncharacterized LOC100501712)
- LOC100282369 (uncharacterized LOC100282369)

RNA processing > RNA 3'-end processing > mRNA polyadenylation > Cleavage Factor II (CF-IIm) complex (5):
LOC103647268, LOC103653026, LOC100280286, LOC103632446, LOC100284798
